FMN biosynthesis in Handroanthus impetiginosus

Class: Cofactor biosynthesis. Proteins placed by automatic annotation (unreviewed entries).

Other members. Genes: CDL12_08767 (A0A2G9HM18), CDL12_04400 (A0A2G9HZH1)
